Pathway: Benzoate degradation - Kroppenstedtia pulmonis
KEGG pathway kpul00362
Organism: Kroppenstedtia pulmonis (Prokaryotes > Bacteria > Bacilli > Kroppenstedtia)
Genes are placed on KEGG's reference pathway by orthology. The organism may not use every step.
Only part of this genome's gene assignments is listed here.
Class: Metabolism > Xenobiotics biodegradation and metabolism

## Reactions
* 3-Hydroxypimeloyl-CoA => 3-Oxopimeloyl-CoA. 3-Hydroxypimeloyl-CoA + NAD+ <=> 3-Oxopimeloyl-CoA + NADH + H+ (R05305, EC 1.1.1.35). Catalysed by 3-hydroxyacyl-CoA dehydrogenase: GXN76_02145.
* (S)-3-Hydroxybutanoyl-CoA => Acetoacetyl-CoA. (S)-3-Hydroxybutanoyl-CoA + NADP+ <=> Acetoacetyl-CoA + NADPH + H+ (R01976, EC 1.1.1.157). Catalysed by 3-hydroxybutyryl-CoA dehydrogenase: GXN76_04860, GXN76_15715.
